# Oxidative phosphorylation - Anoxybacillus dikiliensis
KEGG pathway anox00190
Organism: Anoxybacillus dikiliensis (Prokaryotes > Bacteria > Bacilli > Anoxybacillus)
Derived from the reference map by orthology, which does not show that the pathway is active here.
Only part of this genome's gene assignments is listed here.
Class: Metabolism > Energy metabolism

## Reactions
* Succinate + Quinone => Fumarate + Hydroquinone. Quinone + Succinate <=> Hydroquinone + Fumarate (R02164, EC 1.3.5.1). Catalysed by succinate dehydrogenase iron-sulfur subunit: sdhB (ACPF7I_10975).
* Ubiquinone + NADH + H+ => Ubiquinol + NAD+. Ubiquinone + NADH + H+ + 4 H+ <=> Ubiquinol + NAD+ + 4 H+ (R11945, EC 7.1.1.2). Catalysed by NADH-quinone oxidoreductase subunit H: nuoH (ACPF7I_13765); NADH-quinone oxidoreductase subunit I: nuoI (ACPF7I_13760).

## Other genes on the map
* atpE (ACPF7I_13820): F-type H+-transporting ATPase subunit c [K02110]
* atpA (ACPF7I_13805): F-type H+/Na+-transporting ATPase subunit alpha [K02111; EC 7.1.2.2, 7.2.2.1]
* atpD (ACPF7I_13795): F-type H+/Na+-transporting ATPase subunit beta [K02112; EC 7.1.2.2, 7.2.2.1]
* coxB (ACPF7I_04880): cytochrome c oxidase subunit II [K02275; EC 7.1.1.9]
* ctaE (ACPF7I_04890): cytochrome c oxidase subunit III [K02276; EC 7.1.1.9]
* ctaF (ACPF7I_04895): cytochrome c oxidase subunit IV [K02277; EC 7.1.1.9]
* qoxC (ACPF7I_01525): cytochrome aa3-600 menaquinol oxidase subunit III [K02828; EC 7.1.1.5]
* qcrB (ACPF7I_08655): quinol---cytochrome c reductase cytochrome b subunit, bacillus type [K03887; EC 7.1.1.8]

## Modules complete in this genome
* Cytochrome bc1 complex respiratory unit (M00151)
* Cytochrome c oxidase, prokaryotes (M00155)
* F-type ATPase, prokaryotes and chloroplasts (M00157)
